Organism: Equus asinus. Proteins placed by automatic annotation (unreviewed entries).

Member: diphosphomevalonate decarboxylase (EC 4.1.1.33). Genes: MVD (A0A8C4KUR1)
  (R)-5-diphosphomevalonate + ATP = isopentenyl diphosphate + ADP + CO2 + phosphate [RHEA:23732]
Member: 7-dehydrocholesterol reductase (EC 1.3.1.21); cholesterol-5,6-oxide hydrolase (EC 3.3.2.11). Genes: DHCR7 (A0A8C4LUG1)
  cholesterol + NADP(+) = 7-dehydrocholesterol + NADPH + H(+) [RHEA:23984]
  7-dehydrodesmosterol + NADPH + H(+) = desmosterol + NADP(+) [RHEA:46740]
  5,6alpha-epoxy-5alpha-cholestan-3beta-ol + H2O = 5alpha-cholestane-3beta,5,6beta-triol [RHEA:11964]
  5,6beta-epoxy-5beta-cholestan-3beta-ol + H2O = 5alpha-cholestane-3beta,5,6beta-triol [RHEA:15113]
Member: Delta(14)-sterol reductase (EC 1.3.1.70). Genes: LBR (A0A8C4M0G2), TM7SF2 (A0A8C4MQT1)
  5alpha-cholest-8,14-dien-3beta-ol + NADPH + H(+) = 5alpha-cholest-8-en-3beta-ol + NADP(+) [RHEA:46456]
  4,4-dimethyl-8,14-cholestadien-3beta-ol + NADPH + H(+) = 4,4-dimethyl-5alpha-cholest-8-en-3beta-ol + NADP(+) [RHEA:46812]
  4,4-dimethyl-5alpha-cholesta-8,24-dien-3beta-ol + NADP(+) = 4,4-dimethyl-5alpha-cholesta-8,14,24-trien-3beta-ol + NADPH + H(+) [RHEA:18561]

Pathway: cholesterol biosynthesis (steroid biosynthesis) in Equus asinus.
